Lipoprotein biosynthesis (diacylglyceryl transfer) in Citrifermentans bemidjiense Bem

Class: Protein modification. Proteins placed by automatic annotation (unreviewed entries).

Member: phosphatidylglycerol--prolipoprotein diacylglyceryl transferase (EC 2.5.1.145). Genes: lgt (Gbem_2651, B5EHC3)
  L-cysteinyl-[prolipoprotein] + a 1,2-diacyl-sn-glycero-3-phospho-(1'-sn-glycerol) = an S-1,2-diacyl-sn-glyceryl-L-cysteinyl-[prolipoprotein] + sn-glycerol 1-phosphate + H(+) [RHEA:56712]
